Coenzyme metabolism > iron-sulfur cluster assembly machinery > mitochondrial ISC system > assembly phase
Musa acuminata, MapMan bin assignment (PLAZA 5.0)

Identifier: 7.11.2.1
Parent bin: Coenzyme metabolism > iron-sulfur cluster assembly machinery > mitochondrial ISC system
Child terms with annotated genes: Coenzyme metabolism > iron-sulfur cluster assembly machinery > mitochondrial ISC system > assembly phase > cysteine desulfurase (NFS1) (1); Coenzyme metabolism > iron-sulfur cluster assembly machinery > mitochondrial ISC system > assembly phase > scaffold protein (ISU) (3); Coenzyme metabolism > iron-sulfur cluster assembly machinery > mitochondrial ISC system > assembly phase > frataxin (2); Coenzyme metabolism > iron-sulfur cluster assembly machinery > mitochondrial ISC system > assembly phase > assembly factor (ISD11) (2); Coenzyme metabolism > iron-sulfur cluster assembly machinery > mitochondrial ISC system > assembly phase > adrenodoxin (1); Coenzyme metabolism > iron-sulfur cluster assembly machinery > mitochondrial ISC system > assembly phase > adrenodoxin oxidoreductase (1)

Coenzyme metabolism > iron-sulfur cluster assembly machinery > mitochondrial ISC system > assembly phase > cysteine desulfurase (NFS1) (1):
Ma09_g26770

Coenzyme metabolism > iron-sulfur cluster assembly machinery > mitochondrial ISC system > assembly phase > scaffold protein (ISU) (3):
Ma06_g10660, Ma06_g23590, Ma10_g20430

Coenzyme metabolism > iron-sulfur cluster assembly machinery > mitochondrial ISC system > assembly phase > frataxin (2):
Ma10_g08810, Ma01_g03910

Coenzyme metabolism > iron-sulfur cluster assembly machinery > mitochondrial ISC system > assembly phase > assembly factor (ISD11) (2):
Ma04_g29850, Ma06_g36770

Coenzyme metabolism > iron-sulfur cluster assembly machinery > mitochondrial ISC system > assembly phase > adrenodoxin (1):
Ma09_g17560

Coenzyme metabolism > iron-sulfur cluster assembly machinery > mitochondrial ISC system > assembly phase > adrenodoxin oxidoreductase (1):
Ma06_g15490
